Nucleotides and nucleic acids in Flavobacterium suncheonense GH29 5 DSM 17707
Subsystem of EMBL GEMs Flavobacterium suncheonense GH29 5 DSM 17707, a genome-scale metabolic model of Flavobacterium suncheonense GH29 5 DSM 17707. It holds 3 reactions and 3 genes.
The model file names no subsystems; reactions are grouped by the subsystem or pathway that their identifiers have in BiGG, VMH, KEGG or MetaCyc, so a group may be only a fragment of its pathway.

- ATP + Deoxycytidine -> ADP + DCMP + H+ in the cytosol. Deoxycytidine kinase (EC 2.7.1.145, 2.7.1.213, 2.7.1.74), encoded by WP_026980786.1.
- ATP + Deoxyinosine -> ADP + DIMP in the cytosol. Deoxyinosine kinase, encoded by WP_026979618.1.
- ATP + 2-(Formamido)-N1-(5-phospho-D-ribosyl)acetamidine -> ADP + 5-amino-1-(5-phospho-D-ribosyl)imidazole + H+ + Phosphate in the cytosol. Phosphoribosylaminoimidazole synthetase (EC 6.3.3.1), encoded by WP_026980850.1.

Genes: WP_026980786.1, WP_026979618.1, WP_026980850.1